One subsystem of AGORA2 Massilioclostridium coli DSM 103344, a genome-scale metabolic model of Massilioclostridium coli DSM 103344, version 2.01: 7 reactions and 9 genes.
Reactions are grouped by the subsystem they have in other AGORA2 strains.

reaction | equation | compartment | EC | gene rule | PMID
Alanine Racemase | L-alanine <-> D-alanine | cytoplasm | 5.1.1.1 | BQ2683_RS04920 | -
D-alanine--D-alanine ligase (EC 6.3.2.4) | 2 D-alanine + ATP -> ADP + D-Alanyl-D-alanine + proton + hydrogenphosphate | cytoplasm | 6.3.2.4 | BQ2683_RS05785 | -
Argininosuccinate Synthase | L-aspartate + ATP + L-citrulline -> AMP + N(omega)-(L-Arginino)succinate + proton + Diphosphate | cytoplasm | 6.3.4.5 | BQ2683_RS01975 | -
Argininosuccinate Lyase | N(omega)-(L-Arginino)succinate <-> L-arginine + Fumarate | cytoplasm | 4.3.2.1 | BQ2683_RS01980 | -
Asparagine Synthase (Glutamine-Hydrolysing) | L-aspartate + ATP + L-glutamine + Water -> AMP + L-asparagine + L-glutamate + proton + Diphosphate | cytoplasm | 6.3.5.4 | BQ2683_RS00430 or BQ2683_RS06340 | -
Aspartate Transaminase | 2-Oxoglutarate + L-aspartate <-> L-glutamate + Oxaloacetate | cytoplasm | 2.6.1.1 | BQ2683_RS01370 or BQ2683_RS02710 | -
asparagine synthetase | L-aspartate + ATP + Ammonium -> AMP + L-asparagine + proton + Diphosphate | cytoplasm | 6.3.1.1 | BQ2683_RS06200 | -

Subsystem: Alanine and aspartate metabolism